Selenocysteinyl-tRNA(Sec) biosynthesis in Tessaracoccus rhinocerotis

Class: Aminoacyl-tRNA biosynthesis. Proteins placed by automatic annotation (unreviewed entries).

Sub-pathway: L-seryl-tRNA(Sec) from L-serine and tRNA(Sec)
Step 1 of 1: serine--tRNA ligase (EC 6.1.1.11). Genes: serS (FOJ82_10885, A0A553JZA2)
  tRNA(Ser) + L-serine + ATP = L-seryl-tRNA(Ser) + AMP + diphosphate + H(+) [RHEA:12292]
  tRNA(Sec) + L-serine + ATP = L-seryl-tRNA(Sec) + AMP + diphosphate + H(+) [RHEA:42580]
